L-fucose degradation in Granulicatella elegans ATCC 700633

Class: Carbohydrate degradation. Proteins placed by automatic annotation (unreviewed entries).

Sub-pathway: L-lactaldehyde and glycerone phosphate from L-fucose
Step 1 of 3: L-fucose isomerase (EC 5.3.1.25). Genes: fucI (HMPREF0446_01082, D0BM79)
  L-fucose = L-fuculose [RHEA:17233]
